Galactose metabolism in Spirosoma foliorum

Class: Carbohydrate metabolism. Proteins placed by automatic annotation (unreviewed entries).

Member: galactokinase (EC 2.7.1.6). Genes: galK (H3H32_19750, A0A7G5GN17)
  alpha-D-galactose + ATP = alpha-D-galactose 1-phosphate + ADP + H(+) [RHEA:13553]
Member: UDP-glucose 4-epimerase (EC 5.1.3.2). Genes: galE (H3H32_32905, A0A7G5GUW0)
  UDP-alpha-D-glucose = UDP-alpha-D-galactose [RHEA:22168]
